# Bladder cancer - Globicephala melas (long-finned pilot whale)
KEGG pathway gmf05219
Organism: Globicephala melas (long-finned pilot whale) (Eukaryotes > Animals > Mammals > Artiodactyla)
The steps and any description are KEGG's general ones. This genome's genes are matched to them by orthology.
Class: Human Diseases > Cancer: specific types

Interactions and regulation (reference wiring, genes placed by orthology):
HRAS activates BRAF/RAF1/ARAF.
BRAF/RAF1/ARAF activates MAP2K1/MAP2K2 by phosphorylation.
MAP2K1/MAP2K2 activates MAPK1/MAPK3 by phosphorylation.
MAPK1/MAPK3 activates RPS6KA5 by phosphorylation.
FGFR3 acts indirectly on HRAS/KRAS/NRAS.
HRAS/KRAS/NRAS activates BRAF/RAF1/ARAF.
RASSF1 has lost its interaction with HRAS/KRAS/NRAS.
DAPK1/DAPK2/DAPK3 has lost its interaction with MAPK1/MAPK3.
115839011 [CDKN2A] has lost its interaction with MDM2.
MDM2 inhibits TP53.
CDKN1A has lost its interaction with the complex of CDK4 + CCND1.
The complex of CDK4 + CCND1 phosphorylates RB1.
115839011 [CDKN2A] has lost its interaction with the complex of CDK4 + CCND1.
E2F1/E2F2/E2F3 dissociates from RB1.
EGF activates ERBB2 and EGFR.

Genes:
MMP1 (115841564): matrix metalloproteinase-1 (interstitial collagenase) [K01388; EC 3.4.24.7]
MMP2 (115840284): matrix metalloproteinase-2 (gelatinase A) [K01398; EC 3.4.24.24]
CDK4 (115858543): cyclin-dependent kinase 4 [K02089; EC 2.7.11.22]
HRAS (115849552): (RefSeq) GTPase HRas isoform X1 [K02833]
EGF (115857342): epidermal growth factor [K04357]
EGFR (115860975): epidermal growth factor receptor [K04361; EC 2.7.10.1]
BRAF (115851757): B-Raf proto-oncogene serine/threonine-protein kinase [K04365; EC 2.7.11.1]
RAF1 (115844121): RAF proto-oncogene serine/threonine-protein kinase [K04366; EC 2.7.11.1]
MAP2K1 (115862891): mitogen-activated protein kinase kinase 1 [K04368; EC 2.7.12.2]
MAP2K2 (115865036): mitogen-activated protein kinase kinase 2 [K04369; EC 2.7.12.2]
MAPK1 (115841907): mitogen-activated protein kinase 1/3 [K04371; EC 2.7.11.24]
MAPK3 (115861165): mitogen-activated protein kinase 1/3 [K04371; EC 2.7.11.24]
MYC (115863233): Myc proto-oncogene protein [K04377]
RPS6KA5 (115867330): ribosomal protein S6 kinase alpha-5 [K04445; EC 2.7.11.1]
TP53 (115855875): tumor protein p53 [K04451]
CCND1 (115840411): G1/S-specific cyclin-D1 [K04503]
ERBB2 (115843743): receptor tyrosine-protein kinase erbB-2 [K05083; EC 2.7.10.1]
FGFR3 (115863670): fibroblast growth factor receptor 3 [K05094; EC 2.7.10.1]
CDH1 (115856898): cadherin 1, type 1, E-cadherin [K05689]
SRC (115839255): (RefSeq) proto-oncogene tyrosine-protein kinase Src isoform X3 [K05704; EC 2.7.10.2]
RB1 (115866627): retinoblastoma-associated protein [K06618]
E2F3 (115866097): transcription factor E2F3 [K06620]
115839011: cyclin-dependent kinase inhibitor 2A [K06621]
CDKN1A (115860762): cyclin-dependent kinase inhibitor 1A [K06625]
MDM2 (115858475): (RefSeq) E3 ubiquitin-protein ligase Mdm2 [K06643; EC 2.3.2.27]
KRAS (115839163): (RefSeq) GTPase KRas isoform X2 [K07827]
NRAS (115859783): (RefSeq) GTPase NRas [K07828]
HBEGF (115860037): (RefSeq) proheparin-binding EGF-like growth factor [K08523]
DAPK1 (115840239): death-associated protein kinase [K08803; EC 2.7.11.1]
DAPK2 (115864840): death-associated protein kinase [K08803; EC 2.7.11.1]
DAPK3 (115865029): death-associated protein kinase [K08803; EC 2.7.11.1]
ARAF (115848988): A-Raf proto-oncogene serine/threonine-protein kinase [K08845; EC 2.7.11.1]
E2F2 (115862873): transcription factor E2F2 [K09389]
RASSF1 (115858901): Ras association domain-containing protein 1 [K09850]
CXCL8 (115864315): (RefSeq) interleukin-8 [K10030]
THBS1 (115845220): (RefSeq) thrombospondin-1 [K16857]
E2F1 (115839325): transcription factor E2F1 [K17454]
UPK3A (115852524): uroplakin-3a [K19520]
